Purine salvage in Defluviicoccus vanus Ben 114

Genome GCF_014672695.1 (Alphaproteobacteria); 3 of 5 orthologous groups present.

- XapA, Purine nucleoside phosphorylase (COG0005; EC 2.4.2.1): HQ394_RS10085 (WP_190263244.1, 310 aa)
- Apt, Adenine/guanine phosphoribosyltransferases (COG0503; EC 2.4.2.7): HQ394_RS11150 (WP_190260304.1, 171 aa)
- Hpt1, Hypoxanthine phosphoribosyltransferase (COG2236; EC  2.4.2.8;EC 2.4.2.22): HQ394_RS13810 (WP_190260717.1, 156 aa)
Not found in this genome: DeoD (COG0813), HptA (COG0634)
